L-serine biosynthesis in Fictibacillus solisalsi

Class: Amino-acid biosynthesis. Proteins placed by automatic annotation (unreviewed entries).

Sub-pathway: L-serine from 3-phospho-D-glycerate
Step 1 of 3: phosphoglycerate dehydrogenase (EC 1.1.1.95); 2-oxoglutarate reductase (EC 1.1.1.399). Genes: SAMN04488137_1816 (A0A1G9VV24), SAMN04488137_1908 (A0A1G9W1B0)
  (2R)-3-phosphoglycerate + NAD(+) = 3-phosphooxypyruvate + NADH + H(+) [RHEA:12641]
  (R)-2-hydroxyglutarate + NAD(+) = 2-oxoglutarate + NADH + H(+) [RHEA:49612]
Step 2 of 3: phosphoserine transaminase (EC 2.6.1.52). Genes: serC (SAMN04488137_4243, A0A1H0AVI9)
  O-phospho-L-serine + 2-oxoglutarate = 3-phosphooxypyruvate + L-glutamate [RHEA:14329]
  4-(phosphooxy)-L-threonine + 2-oxoglutarate = (R)-3-hydroxy-2-oxo-4-phosphooxybutanoate + L-glutamate [RHEA:16573]
